One subsystem of KBase model GCF_000145295.1, a genome-scale metabolic model of Methanothermobacter marburgensis str. Marburg: 4 reactions and 5 genes.
The model file names no subsystems; reactions are grouped by the subsystem or pathway that their identifiers have in BiGG, VMH, KEGG or MetaCyc, so a group may be only a fragment of its pathway.

- L-Fuculose1-phosphate ⇌ Glycerone-phosphate + L-Lactaldehyde in the cytosol. L-Fuculose-1-phosphate lactaldehyde-lyase (EC 4.1.2.17), encoded by MTBMA_RS08760.
- D-mannose-6-phosphate ⇌ D-Mannose1-phosphate in the cytosol. D-Mannose 6-phosphate 1,6-phosphomutase (EC 5.4.2.8), encoded by MTBMA_RS00520 and MTBMA_RS01655 and glmM and MTBMA_RS01660.
- GTP + D-Mannose1-phosphate ⇌ PPi + GDP-mannose in the cytosol. GTP:alpha-D-mannose-1-phosphate guanylyltransferase (EC 2.7.7.13), encoded by MTBMA_RS00520 and MTBMA_RS01655 and MTBMA_RS01660.
- D-fructose-1-phosphate → Glycerone-phosphate + D-Glyceraldehyde in the cytosol. D-Fructose 1-phosphate D-glyceraldehyde-3-phosphate-lyase (EC 4.1.2.13), no gene assigned.

Genes: MTBMA_RS00520, MTBMA_RS01655, MTBMA_RS01660, MTBMA_RS08760, glmM

Subsystem: Fructose and mannose metabolism